Organism: Victivallales bacterium CCUG 44730, genome GCA_002998355.1 (Other_Bacteria); 11 of 11 orthologous groups of one pathway present.

- PrsA, Phosphoribosylpyrophosphate synthetase (COG0462; EC 2.7.6.1): C5Q97_11125 (AVM45218.1, 317 aa)
  D-ribose 5-phosphate + ATP = 5-phospho-alpha-D-ribose 1-diphosphate + AMP + H(+)
- HisG, ATP phosphoribosyltransferase (COG0040; EC 2.4.2.17): C5Q97_06045 (AVM44298.1, 282 aa)
  1-(5-phospho-beta-D-ribosyl)-ATP + diphosphate = 5-phospho-alpha-D-ribose 1-diphosphate + ATP
- HisI2, Phosphoribosyl-ATP pyrophosphohydrolase (COG0140; EC 3.6.1.31): C5Q97_06050 (AVM44299.1, 87 aa)
  1-(5-phospho-beta-D-ribosyl)-ATP + H2O = 1-(5-phospho-beta-D-ribosyl)-5'-AMP + diphosphate + H(+)
- HisI1, Phosphoribosyl-AMP cyclohydrolase (COG0139; EC 3.5.4.19): C5Q97_06585 (AVM47196.1, 125 aa)
  1-(5-phospho-beta-D-ribosyl)-5'-AMP + H2O = 1-(5-phospho-beta-D-ribosyl)-5-[(5-phospho-beta-D-ribosylamino)methylideneamino]imidazole-4-carboxamide
- HisA, Phosphoribosylformimino-5-aminoimidazole carboxamide ribonucleotide (ProFAR) isomerase (COG0106; EC 5.3.1.16): C5Q97_09810 (AVM44976.1, 255 aa)
  1-(5-phospho-beta-D-ribosyl)-5-[(5-phospho-beta-D-ribosylamino)methylideneamino]imidazole-4-carboxamide = 5-[(5-phospho-1-deoxy-D-ribulos-1-ylimino)methylamino]-1-(5-phospho-beta-D-ribosyl)imidazole-4-carboxamide
- HisF, Imidazole glycerol-phosphate, synthase subunit (COG0107; EC 4.3.2.10): C5Q97_02610 (AVM43650.1, 253 aa), C5Q97_10530 (AVM45109.1, 257 aa)
  5-[(5-phospho-1-deoxy-D-ribulos-1-ylimino)methylamino]-1-(5-phospho-beta-D-ribosyl)imidazole-4-carboxamide + L-glutamine = D-erythro-1-(imidazol-4-yl)glycerol 3-phosphate + 5-amino-1-(5-phospho-beta-D-ribosyl)imidazole-4-carboxamide + L-glutamate + H(+)
- HisH, Imidazole glycerol-phosphate synthase, glutamine amidotransferase subunit (COG0118; EC 4.3.2.10): C5Q97_17245 (AVM46357.1, 205 aa)
  5-[(5-phospho-1-deoxy-D-ribulos-1-ylimino)methylamino]-1-(5-phospho-beta-D-ribosyl)imidazole-4-carboxamide + L-glutamine = D-erythro-1-(imidazol-4-yl)glycerol 3-phosphate + 5-amino-1-(5-phospho-beta-D-ribosyl)imidazole-4-carboxamide + L-glutamate + H(+)
- HisB2, Imidazole glycerol-phosphate dehydratase (COG0131; EC 4.2.1.19): C5Q97_21205 (AVM47100.1, 195 aa)
  D-erythro-1-(imidazol-4-yl)glycerol 3-phosphate = 3-(imidazol-4-yl)-2-oxopropyl phosphate + H2O
- HisB1/GmhB, Histidinol phosphatase, HAD superfamily (COG0241; EC 3.1.3.15): C5Q97_14500 (AVM45849.1, 185 aa)
  L-histidinol phosphate + H2O = L-histidinol + phosphate
- HIS2, Histidinol phosphatase, PHP family (COG1387; EC 3.1.3.15): C5Q97_02380 (AVM43605.1, 268 aa), C5Q97_02560 (AVM43640.1, 393 aa), C5Q97_16490 (AVM46220.1, 503 aa), C5Q97_21305 (AVM47120.1, 255 aa)
  L-histidinol phosphate + H2O = L-histidinol + phosphate
- HisD, Histidinol dehydrogenase (COG0141; EC 1.1.1.23): C5Q97_11430 (AVM45276.1, 429 aa)
  L-histidinol + 2 NAD(+) + H2O = L-histidine + 2 NADH + 3 H(+)

Pathway or system: Histidine biosynthesis.
